# Protein homeostasis > proteolysis > serine-type peptidase activities > S8-class protease (subtilisin) families > protease (SBT6.2)

Organism: Brassica oleracea
Source: MapMan bin assignment (PLAZA 5.0)

Genes assigned to this bin (2):
- BolC7t45597H
- BolC1t01419H

Identifier: 19.4.2.1.7
Parent bin: Protein homeostasis > proteolysis > serine-type peptidase activities > S8-class protease (subtilisin) families
